Pathway: Biosynthesis of unsaturated fatty acids - Stigmatella aurantiaca
KEGG pathway sur01040
Organism: Stigmatella aurantiaca (Prokaryotes > Bacteria > Myxococcota > Stigmatella)
Derived from the reference map by orthology, which does not show that the pathway is active here.
Class: Metabolism > Lipid metabolism

## Reactions
- (6Z,9Z,12Z,15Z,18Z,21Z)-Tetracosahexaenoyl-CoA => (2E,6Z,9Z,12Z,15Z,18Z,21Z)-Tetracosaheptaenoyl-CoA. (6Z,9Z,12Z,15Z,18Z,21Z)-Tetracosahexaenoyl-CoA + Oxygen <=> (2E,6Z,9Z,12Z,15Z,18Z,21Z)-Tetracosaheptaenoyl-CoA + Hydrogen peroxide (R07934, EC 1.3.3.6). Catalysed by acyl-CoA oxidase: STAUR_7169.
- (6Z,9Z,12Z,15Z,18Z)-Tetracosapentaenoyl-CoA => (2E,6Z,9Z,12Z,15Z,18Z)-Tetracosahexaenoyl-CoA. (6Z,9Z,12Z,15Z,18Z)-Tetracosapentaenoyl-CoA + Oxygen <=> (2E,6Z,9Z,12Z,15Z,18Z)-Tetracosahexaenoyl-CoA + Hydrogen peroxide (R07950, EC 1.3.3.6). Catalysed by acyl-CoA oxidase: STAUR_7169.
- Palmitoyl-CoA => Hexadecanoic acid. Palmitoyl-CoA + H2O <=> CoA + Hexadecanoic acid (R01274, EC 3.1.2.2, 3.1.2.-). Catalysed by acyl-CoA thioesterase I: STAUR_3246.
- Stearoyl-CoA => Oleoyl-CoA. Stearoyl-CoA + 2 Ferrocytochrome b5 + Oxygen + 2 H+ <=> Oleoyl-CoA + 2 Ferricytochrome b5 + 2 H2O (R02222, EC 1.14.19.1). Catalysed by stearoyl-CoA desaturase (Delta-9 desaturase): STAUR_1482, STAUR_6106, STAUR_6107, STAUR_6866.
- Palmitoyl-CoA => Palmitoleoyl-CoA. Palmitoyl-CoA + 2 Ferrocytochrome b5 + Oxygen + 2 H+ <=> Palmitoleoyl-CoA + 2 Ferricytochrome b5 + 2 H2O (R12173, EC 1.14.19.1). Catalysed by stearoyl-CoA desaturase (Delta-9 desaturase): STAUR_1482, STAUR_6106, STAUR_6107, STAUR_6866.

## Other genes on the map
- STAUR_5114: Adventurous gliding motility protein
